FAD biosynthesis in Spirosoma rhododendri

Class: Cofactor biosynthesis. Proteins placed by automatic annotation (unreviewed entries).

Sub-pathway: FAD from FMN
Step 1 of 1: FAD synthase (EC 2.7.7.2); riboflavin kinase (EC 2.7.1.26). Genes: HH216_13585 (A0A7L5DUU2)
  FMN + ATP + H(+) = FAD + diphosphate [RHEA:17237]
  riboflavin + ATP = FMN + ADP + H(+) [RHEA:14357]
